# Mismatch repair - Candidatus Woesearchaeota archaeon NC_groundwater_85_Ag_S-0.1um_31_13
KEGG pathway war03430
Organism: Candidatus Woesearchaeota archaeon NC_groundwater_85_Ag_S-0.1um_31_13 (Prokaryotes > Archaea > Woesearchaeota > unclassified Woesearchaeota)
Genes are placed on KEGG's reference pathway by orthology. The organism may not use every step.
Only part of this genome's gene assignments is listed here.
Class: Genetic Information Processing > Replication and repair

Genes
  pcn (HYS32_02500): proliferating cell nuclear antigen [K04802]
